Putrescine degradation in Piaya cayana

Class: Amine and polyamine degradation. Proteins placed by automatic annotation (unreviewed entries).

Sub-pathway: N-acetylputrescine from putrescine
Step 1 of 1: diamine N-acetyltransferase (EC 2.3.1.57). Genes: Sat1 (PIACAY_R01866, A0A850WVC1)
  an alkane-alpha,omega-diamine + acetyl-CoA = an N-acetylalkane-alpha,omega-diamine + CoA + H(+) [RHEA:11116]
  spermine + acetyl-CoA = N(1)-acetylspermine + CoA + H(+) [RHEA:33099]
  spermidine + acetyl-CoA = N(1)-acetylspermidine + CoA + H(+) [RHEA:28150]
